Organism: Anthoceros agrestis
Source: MapMan bin assignment (PLAZA 5.0)

Genes assigned to this bin (2):
- AagrBONN_evm.TU.Sc2ySwM_362.2504
- AagrBONN_evm.TU.Sc2ySwM_368.705

MapMan bin: Cytoskeleton organisation > microtubular network > microtubule dynamics > microtubule (MT) plus-end-tracking > MT plus-end-tracking protein (EB1)
Identifier: 20.1.5.1.1
Parent bin: Cytoskeleton organisation > microtubular network > microtubule dynamics > microtubule (MT) plus-end-tracking
